Pathway: Chloroalkane and chloroalkene degradation - Gardnerella swidsinskii
KEGG pathway gsw00625
Organism: Gardnerella swidsinskii (Prokaryotes > Bacteria > Actinomycetota > Gardnerella)
Projected from a reference pathway through KEGG orthologs, so not all of it need apply to this organism.
Class: Metabolism > Xenobiotics biodegradation and metabolism

[Reactions]
  Chloroacetic acid => Glycolate. Chloroacetic acid + H2O <=> Glycolate + Hydrochloric acid (R05287, EC 3.8.1.2). Catalysed by 2-haloacid dehalogenase: K9E37_00890.
  trans-3-Chloro-2-propene-1-ol => trans-3-Chloroallyl aldehyde. trans-3-Chloro-2-propene-1-ol + NAD+ <=> trans-3-Chloroallyl aldehyde + NADH + H+ (R05233, EC 1.1.1.1). Catalysed by acetaldehyde dehydrogenase / alcohol dehydrogenase: adhE (K9E37_04390).
  cis-3-Chloro-2-propene-1-ol => cis-3-Chloroallyl aldehyde. cis-3-Chloro-2-propene-1-ol + NAD+ <=> cis-3-Chloroallyl aldehyde + NADH + H+ (R05234, EC 1.1.1.1). Catalysed by acetaldehyde dehydrogenase / alcohol dehydrogenase: adhE.
